L-ascorbate biosynthesis via UDP-alpha-D-glucuronate pathway in Alca torda

Class: Cofactor biosynthesis. Proteins placed by automatic annotation (unreviewed entries).

Sub-pathway: L-ascorbate from UDP-alpha-D-glucuronate
Step 4 of 4: L-gulonolactone oxidase (EC 1.1.3.8). Genes: Gulo (ALCTOR_R08497, A0A7K6Z1G5)
  L-gulono-1,4-lactone + O2 = L-ascorbate + H2O2 + H(+) [RHEA:32363]
